EMBL GEMs Algoriphagus mannitolivorans DSM 15301: Inorganic Ion Transport and Metabolism
Organism: Algoriphagus mannitolivorans DSM 15301
24 reactions and 12 genes.
The model file names no subsystems; reactions are grouped by the subsystem or pathway that their identifiers have in BiGG, VMH, KEGG or MetaCyc, so a group may be only a fragment of its pathway.

- Calcium [cytosol] + Sodium [periplasm] ⇌ Sodium [cytosol] + Calcium [periplasm]. Calcium / sodium antiporter (1:1), encoded by WP_026951877.1.
- H+ [cytosol] + 2 Chloride [periplasm] → 2 Chloride [cytosol] + H+ [periplasm]. Chloride transport out via proton antiport (2:1) (periplasm), encoded by WP_026952958.1.
- Co2+ [cytosol] + H+ [periplasm] → H+ [cytosol] + Co2+ [periplasm]. Cobalt (Co+2) transport out via proton antiport (periplasm), encoded by WP_026952519.1.
- ATP [cytosol] + H2O [cytosol] + Fe2+ [periplasm] → ADP [cytosol] + Fe2+ [cytosol] + H+ [cytosol] + Phosphate [cytosol]. Iron (II) transport via ABC system (periplasm), encoded by WP_026951553.1 or WP_026953146.1.
- ATP [cytosol] + H2O [cytosol] + Fe-enterobactin [periplasm] → ADP [cytosol] + Fe-enterobactin [cytosol] + H+ [cytosol] + Phosphate [cytosol]. Fe-enterobactin transport via ABC system (periplasm) (EC 3.6.3.34), no gene assigned.
- 2 Fe-enterobactin + Reduced FMN → 2 Enterochelin + 2 Fe2+ + FMN + 2 H+ in the cytosol. Fe-enterobactin reduction (Fe(III)-unloading), no gene assigned.
- Enterochelin [periplasm] + H+ [periplasm] → H+ [cytosol] + Enterochelin [extracellular space]. Enterochelin transport (secretion periplasm), no gene assigned.
- ATP [cytosol] + H2O [cytosol] + Magnesium [periplasm] → ADP [cytosol] + H+ [cytosol] + Magnesium [cytosol] + Phosphate [cytosol]. Magnesium (Mg+2) ABC transporter (ubtake, periplasm) (EC 3.6.3.2), encoded by WP_026950090.1 or WP_026950455.1.
- Mn2+ [cytosol] + H+ [periplasm] → H+ [cytosol] + Mn2+ [periplasm]. Manganese (Mn+2) transport out via proton antiport (periplasm), encoded by WP_026952519.1.
- ATP [cytosol] + H2O [cytosol] + Molybdate [periplasm] → ADP [cytosol] + H+ [cytosol] + Molybdate [cytosol] + Phosphate [cytosol]. Molybdate transport via ABC system (periplasm) (EC 3.6.3.29), no gene assigned.
- Sodium [cytosol] + H+ [periplasm] → H+ [cytosol] + Sodium [periplasm]. Sodium transport out via proton antiport (cytoplasm to periplasm), encoded by WP_026950509.1 or WP_084438852.1.
- Ammonium [periplasm] ⇌ Ammonium [cytosol]. Ammonia reversible transport (periplasm), spontaneous (no gene).
- Nickel [cytosol] + H+ [periplasm] → H+ [cytosol] + Nickel [periplasm]. Nickle (Ni+2) transport out via proton antiport (periplasm), encoded by WP_026952519.1.
- Nitrite [cytosol] + Nitrate [periplasm] → Nitrate [cytosol] + Nitrite [periplasm]. Nitrate transport in via nitrite antiport (periplasm), encoded by WP_026951414.1.
- ATP [cytosol] + H2O [cytosol] + Salmochelin-S4-Fe-III [periplasm] → ADP [cytosol] + H+ [cytosol] + Phosphate [cytosol] + Salmochelin-S4-Fe-III [cytosol]. Salmochelin S4 Fe III transport via ABC system periplasm, no gene assigned.
- Reduced FMN + 2 Salmochelin-S4-Fe-III → 2 Fe2+ + FMN + 2 H+ + 2 Salmochelin-S4 in the cytosol. Salmochelin S4 Fe III reduction Fe III unloading, no gene assigned.
- H+ [periplasm] + Salmochelin-S4 [periplasm] → H+ [cytosol] + Salmochelin-S4 [extracellular space]. Salmochelin S4 transport secretion periplasm, no gene assigned.
- H+ [periplasm] + Sulfate [periplasm] → H+ [cytosol] + Sulfate [cytosol]. Sulfate transport in via proton symport (periplasm to cytoplasm), no gene assigned.
- Cadmium [cytosol] + H+ [periplasm] → H+ [cytosol] + Cadmium [periplasm]. Cadmium (Cd+2) transport out via proton antiport (periplasm), encoded by WP_026952519.1.
- Cadmium [periplasm] → Cadmium [cytosol]. Cadmium (+2) transport in via permease (no H+), no gene assigned.
- H+ [periplasm] + Potassium [periplasm] → H+ [cytosol] + Potassium [cytosol]. Potassium transport in via proton symport (periplasm), encoded by WP_026952671.1.
- Potassium [cytosol] + H+ [periplasm] → H+ [cytosol] + Potassium [periplasm]. Potassium transport out via proton antiport (periplasm), encoded by WP_026951581.1.
- Zinc [cytosol] + H+ [periplasm] → H+ [cytosol] + Zinc [periplasm]. Zinc (Zn+2) transport out via proton antiport (periplasm), encoded by WP_026952519.1.
- Zinc [periplasm] → Zinc [cytosol]. Zinc transport in via permease (no H+), no gene assigned.